Organism: Anthoceros agrestis
Source: MapMan bin assignment (PLAZA 5.0)

Component (1):
AagrBONN_evm.TU.Sc2ySwM_117.3192

Component (1):
AagrBONN_evm.TU.Sc2ySwM_362.2619

MapMan bin: Photosynthesis > photophosphorylation > cyclic electron flow > PGR5-PGRL1 complex
Identifier: 1.1.6.1
Parent bin: Photosynthesis > photophosphorylation > cyclic electron flow
Child terms with annotated genes: Photosynthesis > photophosphorylation > cyclic electron flow > PGR5-PGRL1 complex > component PGR5 (1); Photosynthesis > photophosphorylation > cyclic electron flow > PGR5-PGRL1 complex > component PGRL1 (1)
